A KEGG organism pathway
Organism: Mycolicibacterium monacense (Prokaryotes > Bacteria > Actinomycetota > Mycolicibacterium)
Genes are placed on KEGG's reference pathway by orthology. The organism may not use every step.

Genes:
- EWR22_16080: anthranilate synthase component I [K01657; EC 4.1.3.27]
- EWR22_06175: 3-deoxy-7-phosphoheptulonate synthase [K01626; EC 2.5.1.54]
- EWR22_16940: 3-deoxy-7-phosphoheptulonate synthase class II [K01626; EC 2.5.1.54]
- EWR22_22830: response regulator [K07667]
- EWR22_06095: glutamate decarboxylase [K01580; EC 4.1.1.15]
- EWR22_10155: APC family permease [K20265]
- EWR22_27635: extracellular solute-binding protein [K02055]
- EWR22_27625: ABC transporter permease subunit [K02053]
- EWR22_27630: ABC transporter permease subunit [K02054]
- EWR22_27620: ABC transporter ATP-binding protein [K02052]
- EWR22_12900: amino acid ABC transporter substrate-binding protein [K01999]
- EWR22_15905: branched-chain amino acid ABC transporter substrate-binding protein [K01999]
- EWR22_15900: branched-chain amino acid ABC transporter permease [K01997]
- EWR22_15895: branched-chain amino acid ABC transporter permease [K01998]
- EWR22_15890: ABC transporter ATP-binding protein [K01995]
- EWR22_15885: ABC transporter ATP-binding protein [K01996]
- EWR22_09385: N-acyl homoserine lactonase family protein [K13075; EC 3.1.1.81]
- EWR22_07660: acyl-CoA synthetase [K01897; EC 6.2.1.3]
- EWR22_16985: long-chain fatty acid--CoA ligase [K01897; EC 6.2.1.3]
- EWR22_18590: long-chain fatty acid--CoA ligase [K01897; EC 6.2.1.3]
- EWR22_19555: long-chain fatty acid--CoA ligase [K01897; EC 6.2.1.3]
- EWR22_21020: long-chain fatty acid--CoA ligase [K01897; EC 6.2.1.3]
- EWR22_26035: Crp/Fnr family transcriptional regulator [K10914]
- ribD (EWR22_12150): bifunctional diaminohydroxyphosphoribosylaminopyrimidine deaminase/5-amino-6-(5-phosphoribosylamino)uracil reductase RibD [K11752; EC 3.5.4.26, 1.1.1.193]
- EWR22_09260: ABC transporter substrate-binding protein [K02035]
- EWR22_09380: ABC transporter substrate-binding protein [K02035]
- EWR22_11610: hypothetical protein [K02035]
- EWR22_17540: ABC transporter substrate-binding protein [K02035]
- EWR22_09370: ABC transporter permease [K02033]
- EWR22_17545: ABC transporter permease [K02033]
- EWR22_09365: ABC transporter permease [K02034]
- EWR22_17550: ABC transporter permease [K02034]
- EWR22_09360: ABC transporter ATP-binding protein [K02031]
- EWR22_17555: ABC transporter ATP-binding protein [K02031]
- yidC (EWR22_29050): membrane protein insertase YidC [K03217]
- secE (EWR22_04980): preprotein translocase subunit SecE [K03073]
- secG (EWR22_12250): preprotein translocase subunit SecG [K03075]
- secY (EWR22_05610): preprotein translocase subunit SecY [K03076]
- yajC (EWR22_11595): preprotein translocase subunit YajC [K03210]
- secA (EWR22_07185): preprotein translocase subunit SecA [K03070; EC 7.4.2.8]
- EWR22_15105: accessory Sec system translocase SecA2 [K03070; EC 7.4.2.8]
- ftsY (EWR22_09930): signal recognition particle-docking protein FtsY [K03110]
- EWR22_09950: signal recognition particle protein [K03106; EC 3.6.5.4]

The pathway described above: Quorum sensing - Mycolicibacterium monacense
KEGG pathway mmon02024
Class: Cellular Processes > Cellular community - prokaryotes
